Organism: Ovis aries

Receptors in cell-cell communication lists:
1. ENSOARG00020033149: listed by ConnectomeDB2025; inferred from the human pair; PMID 38657602

Ligand: IGSF8